A KEGG organism pathway
Organism: Marmota marmota marmota (Alpine marmot) (Eukaryotes > Animals > Mammals > Rodents)
The steps and any description are KEGG's general ones. This genome's genes are matched to them by orthology.

[Reaction sequence 1]
1) N-Acylsphingosine => Galactosylceramide. UDP-alpha-D-galactose + N-Acylsphingosine <=> UDP + Galactosylceramide (R01500, EC 2.4.1.47). Catalysed by ceramide galactosyltransferase: Ugt8 (107141407).
2) Galactosylceramide => Sulfatide. 3'-Phosphoadenylyl sulfate + Galactosylceramide <=> Adenosine 3',5'-bisphosphate + Sulfatide (R04017, EC 2.8.2.11). Catalysed by galactosylceramide sulfotransferase: Gal3st1 (107158491).
3) New starting compound: 1-Alkyl-2-acylglycerol => Galactosyl-1-alkyl-2-acylglycerol. 1-Alkyl-2-acylglycerol + UDP-alpha-D-galactose <=> Galactosyl-1-alkyl-2-acylglycerol + UDP (R10804, EC 2.4.1.47). Catalysed by ceramide galactosyltransferase: Ugt8.
4) Galactosyl-1-alkyl-2-acylglycerol => Seminolipid. 3'-Phosphoadenylyl sulfate + Galactosyl-1-alkyl-2-acylglycerol <=> Adenosine 3',5'-bisphosphate + Seminolipid (R10805, EC 2.8.2.11). Catalysed by galactosylceramide sulfotransferase: Gal3st1.

[Further reactions]
* 1-(1-Alkenyl)-sn-glycero-3-phosphocholine => sn-Glycero-3-phosphocholine. 1-(1-Alkenyl)-sn-glycero-3-phosphocholine + H2O <=> Aldehyde + sn-Glycero-3-phosphocholine (R02745, EC 3.3.2.2). Catalysed by alkenylglycerophosphocholine hydrolase: Tmem86a (107135695), Tmem86b (107158934).
* sn-Glycero-3-phosphoethanolamine => 1-(1-Alkenyl)-sn-glycero-3-phosphoethanolamine. 1-(1-Alkenyl)-sn-glycero-3-phosphoethanolamine + H2O <=> Aldehyde + sn-Glycero-3-phosphoethanolamine (R03415, EC 3.3.2.2). Catalysed by alkenylglycerophosphocholine hydrolase: Tmem86a, Tmem86b.
* 1-(1-Alkenyl)-sn-glycero-3-phosphoethanolamine => O-1-Alk-1-enyl-2-acyl-sn-glycero-3-phosphoethanolamine. Acyl-CoA + 1-(1-Alkenyl)-sn-glycero-3-phosphoethanolamine <=> CoA + O-1-Alk-1-enyl-2-acyl-sn-glycero-3-phosphoethanolamine (R04413, EC 2.3.1.121). Catalysed by lysophospholipid acyltransferase: Lpcat4 (107138257).
* O-1-Alk-1-enyl-2-acyl-sn-glycero-3-phosphoethanolamine => 1-(1-Alkenyl)-sn-glycero-3-phosphoethanolamine. O-1-Alk-1-enyl-2-acyl-sn-glycero-3-phosphoethanolamine + H2O <=> 1-(1-Alkenyl)-sn-glycero-3-phosphoethanolamine + Carboxylate (R07379, EC 3.1.1.4). Catalysed by secretory phospholipase A2: Pla2g12a (107141386), Pla2g2d (107141569), Pla2g2a (107141570), Pla2g2f (107141662), Pla2g5 (107141663), Pla2g2c (107142174), 107142175, Pla2g2e (107142176), 107146814, Pla2g12b (107154792), Pla2g3 (107158504), Pla2g1b (107158682); phospholipase B1, membrane-associated: Plb1 (107137030); cytosolic phospholipase A2: Pla2g4d (107137643), Pla2g4e (107137645), Pla2g4f (107138189), Pla2g4b (107138195), Pla2g4a (107147293), Pla2g4c (107151580); calcium-independent phospholipase A2: Pla2g6 (107139867); HRAS-like suppressor 3: 107135944, 107135945, 107135947, Plaat3 (107135948), 107160289, 125612043.
* 1-(1-Alkenyl)-sn-glycero-3-phosphoethanolamine => 1-(1-Alkenyl)-sn-glycerol. 1-(1-Alkenyl)-sn-glycero-3-phosphoethanolamine + H2O <=> 1-(1-Alkenyl)-sn-glycerol + Ethanolamine phosphate (R07380, EC 3.1.4.-). Catalysed by ectonucleotide pyrophosphatase/phosphodiesterase family member 6: Enpp6 (107142634).
* 1-(1-Alkenyl)-sn-glycero-3-phosphoethanolamine => 1-(1-Alkenyl)-sn-glycero-3-phosphate. 1-(1-Alkenyl)-sn-glycero-3-phosphoethanolamine + H2O <=> 1-(1-Alkenyl)-sn-glycero-3-phosphate + Ethanolamine (R07388, EC 3.1.4.39). Catalysed by ectonucleotide pyrophosphatase/phosphodiesterase family member 2: Enpp2 (107142881); lysophospholipase D: Gdpd3 (107146914), Gdpd1 (107150390).
* O-1-Alk-1-enyl-2-acyl-sn-glycero-3-phosphoethanolamine <=> 1-Alkenyl-2-acylglycerol. O-1-Alk-1-enyl-2-acyl-sn-glycero-3-phosphoethanolamine + CMP <=> 1-Alkenyl-2-acylglycerol + CDP-ethanolamine (R07384, EC 2.7.8.1). Catalysed by ethanolaminephosphotransferase: Selenoi (107137440); choline/ethanolamine phosphotransferase: Cept1 (107158596).
* O-1-Alk-1-enyl-2-acyl-sn-glycero-3-phosphoethanolamine => 2-Acyl-1-(1-alkenyl)-sn-glycero-3-phosphate. O-1-Alk-1-enyl-2-acyl-sn-glycero-3-phosphoethanolamine + H2O <=> 2-Acyl-1-(1-alkenyl)-sn-glycero-3-phosphate + Ethanolamine (R07385, EC 3.1.4.4). Catalysed by phospholipase D1/2: Pld1 (107149483), Pld2 (107159403); phospholipase D3/4: Pld4 (107151105), Pld3 (107151458).
* 1-Alkyl-2-acetyl-sn-glycerol => 2-Acetyl-1-alkyl-sn-glycero-3-phosphocholine. CDP-choline + 1-Alkyl-2-acetyl-sn-glycerol <=> CMP + 2-Acetyl-1-alkyl-sn-glycero-3-phosphocholine (R04321, EC 2.7.8.2). Catalysed by diacylglycerol cholinephosphotransferase: Chpt1 (107139969); choline/ethanolamine phosphotransferase: Cept1.
* 2-Acetyl-1-alkyl-sn-glycero-3-phosphocholine => 1-Organyl-2-lyso-sn-glycero-3-phosphocholine. 2-Acetyl-1-alkyl-sn-glycero-3-phosphocholine + H2O <=> 1-Organyl-2-lyso-sn-glycero-3-phosphocholine + Acetate (R04452, EC 3.1.1.47). Catalysed by platelet-activating factor acetylhydrolase: Pafah2 (107142099), Pla2g7 (107143973); platelet-activating factor acetylhydrolase IB subunit alpha: Pafah1b1 (107155187); platelet-activating factor acetylhydrolase IB subunit beta/gamma: Pafah1b2 (107145831), Pafah1b3 (107151414).
* 1-Organyl-2-lyso-sn-glycero-3-phosphocholine => 2-Acetyl-1-alkyl-sn-glycero-3-phosphocholine. Acetyl-CoA + 1-Organyl-2-lyso-sn-glycero-3-phosphocholine <=> CoA + 2-Acetyl-1-alkyl-sn-glycero-3-phosphocholine (R03437, EC 2.3.1.67). Catalysed by lysophosphatidylcholine acyltransferase / lyso-PAF acetyltransferase: Lpcat2 (107144862), Lpcat1 (107146362); lysophospholipid acyltransferase: Lpcat4.
* 1-Organyl-2-lyso-sn-glycero-3-phosphocholine => 1-Radyl-2-acyl-sn-glycero-3-phosphocholine. Acyl-CoA + 1-Organyl-2-lyso-sn-glycero-3-phosphocholine <=> CoA + 1-Radyl-2-acyl-sn-glycero-3-phosphocholine (R03438, EC 2.3.1.23). Catalysed by lysophosphatidylcholine acyltransferase / lyso-PAF acetyltransferase: Lpcat2, Lpcat1.
* 1-Radyl-2-acyl-sn-glycero-3-phosphocholine => 1-Organyl-2-lyso-sn-glycero-3-phosphocholine. 1-Radyl-2-acyl-sn-glycero-3-phosphocholine + H2O <=> 1-Organyl-2-lyso-sn-glycero-3-phosphocholine + Carboxylate (R07387, EC 3.1.1.4). Catalysed by secretory phospholipase A2: Pla2g12a, Pla2g2d, Pla2g2a, Pla2g2f, Pla2g5, Pla2g2c, 107142175, Pla2g2e, 107146814, Pla2g12b, Pla2g3, Pla2g1b; phospholipase B1, membrane-associated: Plb1; cytosolic phospholipase A2: Pla2g4d, Pla2g4e, Pla2g4f, Pla2g4b, Pla2g4a, Pla2g4c; calcium-independent phospholipase A2: Pla2g6; HRAS-like suppressor 3: 107135944, 107135945, 107135947, Plaat3, 107160289, 125612043.
* 2-Acyl-1-alkyl-sn-glycero-3-phosphate => 1-Alkyl-2-acylglycerol. 2-Acyl-1-alkyl-sn-glycero-3-phosphate + H2O <=> 1-Alkyl-2-acylglycerol + Orthophosphate (R04162, EC 3.1.3.4). Catalysed by phospholipid phosphatase: Plpp3 (107141723), Plpp1 (107151884), Plpp2 (107157386).
* 1-Alkyl-2-acylglycerol => 1-Alkyl-2-acylglycerophosphoethanolamine. CDP-ethanolamine + 1-Alkyl-2-acylglycerol <=> CMP + 1-Alkyl-2-acylglycerophosphoethanolamine (R06364, EC 2.7.8.1). Catalysed by ethanolaminephosphotransferase: Selenoi; choline/ethanolamine phosphotransferase: Cept1.
* 1-Alkyl-2-acylglycerophosphoethanolamine => O-1-Alk-1-enyl-2-acyl-sn-glycero-3-phosphoethanolamine. 1-Alkyl-2-acylglycerophosphoethanolamine + 2 Ferrocytochrome b5 + Oxygen + 2 H+ <=> O-1-Alk-1-enyl-2-acyl-sn-glycero-3-phosphoethanolamine + 2 Ferricytochrome b5 + 2 H2O (R04571, EC 1.14.19.77). Catalysed by plasmanylethanolamine desaturase: Peds1 (107136848).
* 1-Alkyl-2-acylglycerol => 1-Radyl-2-acyl-sn-glycero-3-phosphocholine. 1-Alkyl-2-acylglycerol + CDP-choline <=> 1-Radyl-2-acyl-sn-glycero-3-phosphocholine + CMP (R07389, EC 2.7.8.2). Catalysed by diacylglycerol cholinephosphotransferase: Chpt1; choline/ethanolamine phosphotransferase: Cept1.
* Acylglycerone phosphate => O-Alkylglycerone phosphate. Acylglycerone phosphate + Long-chain alcohol <=> O-Alkylglycerone phosphate + Long-chain acid anion (R04311, EC 2.5.1.26). Catalysed by alkyldihydroxyacetonephosphate synthase: 107136658.

The pathway described above: Ether lipid metabolism - Marmota marmota marmota (Alpine marmot)
KEGG pathway mmma00565
Class: Metabolism > Lipid metabolism

[Modules complete in this genome]
* Sulfoglycolipids biosynthesis, ceramide/1-alkyl-2-acylglycerol => sulfatide/seminolipid (M00067)
